A KEGG organism pathway
Organism: Ornithorhynchus anatinus (platypus) (Eukaryotes > Animals > Mammals > Monotremata)
Genes are placed on KEGG's reference pathway by orthology. The organism may not use every step.

[Interactions and regulation (reference wiring, genes placed by orthology)]
- Cholic acid/Chenodeoxycholate/Taurocholate binds NR1H4.
- NR1H4 binds 100074625 [RXRA].
- NR1H4 induces expression of NR0B2, ABCB11 and ABCC2.
- NR0B2 represses expression of 100079392 [CYP7A1].
- NR1H4 induces expression of ABCB4 and 100082416 [OSTALPHA].
- GNAS activates ADCY2 group (ADCY2, ADCY3, ADCY6, ADCY7, ADCY8, ADCY9).
- ADCY2 group activates 3',5'-Cyclic AMP.
- 3',5'-Cyclic AMP activates PRKACB/PRKACA/PRKX.
- PRKACB/PRKACA/PRKX activates CFTR.

[Genes]
- EPHX1 (100081956): epoxide hydrolase 1-like [K01253; EC 3.3.2.9]
- SLC22A7 (100082469): solute carrier family 22 member 7-like [K08204]
- 100093352: solute carrier family 22 member 8-like [K08205]
- SCARB1 (100076879): scavenger receptor class B member 1-like [K13885]
- LDLR (100079454): low density lipoprotein receptor [K12473]
- NCEH1 (100089722): neutral cholesterol ester hydrolase 1-like [K14349; EC 3.1.1.-]
- 100079392: cholesterol 7-alpha-monooxygenase-like [K00489; EC 1.14.14.23]
- NR1H4 (100074851): nuclear receptor subfamily 1, group H, member 4 [K08537]
- 100074625: retinoic acid receptor RXR-alpha-like [K08524]
- NR0B2 (100083792): nuclear receptor subfamily 0 group B member 2-like [K08563]
- SLC27A5 (100090562): bile acyl-CoA synthetase-like [K08748; EC 6.2.1.7]
- AQP8 (100074310): uncharacterized LOC100074310 [K09869]
- ABCG8 (100080045): ATP-binding cassette sub-family G member 8-like [K05684]
- ABCB11 (100083318): ATP-binding cassette, sub-family B (MDR/TAP), member 11 [K05664]
- ABCC2 (100090079): canalicular multispecific organic anion transporter 1-like [K05666]
- ABCG2 (100085539): ATP-binding cassette sub-family G member 2-like [K05681]
- ABCB1 (100077826): multidrug resistance protein 1-like [K05658; EC 7.6.2.2]
- ABCB4 (100077786): multidrug resistance protein 2-like [K05659; EC 7.6.2.2]
- SLC9A1 (100088668): sodium/hydrogen exchanger 1-like [K05742]
- ABCC4 (100081616): ATP-binding cassette, sub-family C (CFTR/MRP), member 4 [K05673]
- 100082416: organic solute transporter subunit alpha-like [K14360]
- KCNN2 (100074996): small conductance calcium-activated potassium channel protein 2-like [K04943]
- ATP1B1 (100083662): sodium/potassium-transporting ATPase subunit beta-1-like [K01540]
- ATP1B3 (100078595): sodium/potassium-transporting ATPase subunit beta-3-like [K01540]
- ATP1B4 (100079079): protein ATP1B4-like [K01540]
- GNAS (100080392): guanine nucleotide-binding protein G(s) subunit alpha-like [K04632]
- ADCY2 (100089708): adenylate cyclase 2 (brain) [K08042; EC 4.6.1.1]
- ADCY3 (100085901): adenylate cyclase 3 [K08043; EC 4.6.1.1]
- ADCY6 (100081118): adenylate cyclase type 6-like [K08046; EC 4.6.1.1]
- ADCY7 (100076221): adenylate cyclase type 7-like [K08047; EC 4.6.1.1]
- ADCY8 (100077908): adenylate cyclase 8 (brain) [K08048; EC 4.6.1.1]
- ADCY9 (100080569): adenylate cyclase type 9-like [K08049; EC 4.6.1.1]
- PRKACB (100078846): cAMP-dependent protein kinase catalytic subunit alpha-like [K04345; EC 2.7.11.11]
- PRKACA (100088079): cAMP-dependent protein kinase catalytic subunit alpha-like [K04345; EC 2.7.11.11]
- PRKX (100083943): serine/threonine-protein kinase PRKX-like [K04345; EC 2.7.11.11]
- CFTR (100078764): cystic fibrosis transmembrane conductance regulator (ATP-binding cassette sub-family C, member 7) [K05031; EC 5.6.1.6]
- SLC4A4 (100078786): electrogenic sodium bicarbonate cotransporter 1-like [K13575]
- AQP4 (100073374): aquaporin-4-like [K09866]
- AQP1 (100092461): aquaporin-1-like [K09864]
- SLC10A2 (100082716): ileal sodium/bile acid cotransporter-like [K14342]
- SLC5A1 (100073555): sodium/glucose cotransporter 1-like [K14158]
- SLC9A3 (100092285): sodium/hydrogen exchanger 3-like [K12040]

The pathway described above: Bile secretion - Ornithorhynchus anatinus (platypus)
KEGG pathway oaa04976
Class: Organismal Systems > Digestive system
